# Valine, leucine and isoleucine degradation - Bartonella heixiaziensis
KEGG pathway bhx00280
Organism: Bartonella heixiaziensis (Prokaryotes > Bacteria > Alphaproteobacteria > Bartonella)
Projected from a reference pathway through KEGG orthologs, so not all of it need apply to this organism.
Only part of this genome's gene assignments is listed here.
Class: Metabolism > Amino acid metabolism

Reactions:
* Enzyme N6-(dihydrolipoyl)lysine => Enzyme N6-(lipoyl)lysine. Enzyme N6-(dihydrolipoyl)lysine + NAD+ <=> Enzyme N6-(lipoyl)lysine + NADH + H+ (R07618, EC 1.8.1.4). Catalysed by dihydrolipoyl dehydrogenase: lpdA (ACRPOS_002315), lpdA (ACRPOS_008475).
